Organism: Ananas comosus
Source: MapMan bin assignment (PLAZA 5.0)

Sensor (1):
- LOC109717029 (zinc finger protein BRUTUS)

Signal transduction factor (5):
LOC109719221, Aco014454, LOC109703462, LOC109719891, Aco021969

Regulator (4):
- Aco009603
- LOC109718193 (transcription factor bHLH47-like)
- LOC109708122 (transcription factor bHLH121)
- Aco002864

Regulator (1):
LOC109726740

BHLH-Ib-class regulator (2):
Aco028872 Aco002333

BHLH-IVa-class regulator (4):
- Aco000272
- Aco002246
- Aco013365
- Aco015882

MapMan bin: Nutrient uptake > metal homeostasis > iron > regulation
Identifier: 25.4.2.1
Parent bin: Nutrient uptake > metal homeostasis > iron
Child terms with annotated genes: Nutrient uptake > metal homeostasis > iron > regulation > iron-binding sensor (HRZ/BRUTUS) (1); Nutrient uptake > metal homeostasis > iron > regulation > signal transduction factor (PRI1) (5); Nutrient uptake > metal homeostasis > iron > regulation > iron homeostasis regulator (POPEYE) (4); Nutrient uptake > metal homeostasis > iron > regulation > iron uptake regulator (FIT) (1); Nutrient uptake > metal homeostasis > iron > regulation > bHLH-Ib-class iron/copper homeostasis regulator (2); Nutrient uptake > metal homeostasis > iron > regulation > bHLH-IVa-class iron homeostasis regulator (4)
